# Timd4
Organism: Rattus norvegicus (translated from human by orthology)
Evidence: text mining, prediction, high-throughput screens or automatic expansion of pathway diagrams; not curated as such by hand
Identifier: D3ZXT7

Text-mined or predicted regulation:
- Transcription factors without a cited paper, each regulates transcription of Timd4: A0A8I5ZMQ8, Egr1 [PAZAR, DoRothEA confidence D]